Valine, leucine and isoleucine degradation in [Lactobacillus] rogosae
Subsystem of Lactobacillus rogosae strain ATCC 27753 (Tjmoutinho/Lactobacillus), a genome-scale metabolic model of [Lactobacillus] rogosae. It holds 3 reactions and 1 gene.
The model file names no subsystems; reactions are grouped by the subsystem or pathway that their identifiers have in BiGG, VMH, KEGG or MetaCyc, so a group may be only a fragment of its pathway.

reaction | equation | compartment | EC | gene rule | PMID
rxn01575_c: L-Isoleucine:2-oxoglutarate aminotransferase | 2-Oxoglutarate + L-Isoleucine <-> L-Glutamate + 3MOP | cytosol | 2.6.1.42 | 706562_._3_._peg_._38 | -
rxn00903_c: L-Valine:2-oxoglutarate aminotransferase | 2-Oxoglutarate + L-Valine <-> L-Glutamate + 3-Methyl-2-oxobutanoate | cytosol | 2.6.1.42, 2.6.1.6 | 706562_._3_._peg_._38 | -
rxn00806_c: L-Leucine:2-oxoglutarate aminotransferase | 2-Oxoglutarate + L-Leucine <-> L-Glutamate + 4MOP | cytosol | 2.6.1.42, 2.6.1.6, 2.6.1.67 | 706562_._3_._peg_._38 | -